Fatty acid biosynthesis (odd-chain) in Mus musculus
Subsystem of Mouse-GEM, a genome-scale metabolic model of Mus musculus, version 2.1.0. It holds 29 reactions and 1 gene.

- [ACP] + propanoyl-CoA => CoA + propanoyl-[ACP] in the cytosol. fatty acid synthase ([ACP]) (EC 2.3.1.85), encoded by Fasn.
- H+ + malonyl-[ACP] + propanoyl-[ACP] => [ACP] + 3-oxopentanoyl-[ACP] + CO2 in the cytosol. fatty acid synthase (malonyl-[ACP]) (EC 2.3.1.85), encoded by Fasn.
- 3-oxopentanoyl-[ACP] + H+ + NADPH => 3-hydroxypentanoyl-[ACP] + NADP+ in the cytosol. fatty acid synthase (3-oxopentanoyl-[ACP]) (EC 2.3.1.85), encoded by Fasn.
- 3-hydroxypentanoyl-[ACP] => (2E)-pentenoyl-[ACP] + H2O in the cytosol. fatty acid synthase (3-hydroxypentanoyl-[ACP]) (EC 2.3.1.85), encoded by Fasn.
- (2E)-pentenoyl-[ACP] + H+ + NADPH => NADP+ + pentanoyl-[ACP] in the cytosol. fatty acid synthase ((2E)-pentenoyl-[ACP]) (EC 2.3.1.85), encoded by Fasn.
- H+ + malonyl-[ACP] + pentanoyl-[ACP] => [ACP] + 3-oxoheptanoyl-[ACP] + CO2 in the cytosol. fatty acid synthase (malonyl-[ACP]) (EC 2.3.1.85), encoded by Fasn.
- 3-oxoheptanoyl-[ACP] + H+ + NADPH => 3-hydroxyheptanoyl-[ACP] + NADP+ in the cytosol. fatty acid synthase (3-oxoheptanoyl-[ACP]) (EC 2.3.1.85), encoded by Fasn.
- 3-hydroxyheptanoyl-[ACP] => (2E)-heptenoyl-[ACP] + H2O in the cytosol. fatty acid synthase (3-hydroxyheptanoyl-[ACP]) (EC 2.3.1.85), encoded by Fasn.
- (2E)-heptenoyl-[ACP] + H+ + NADPH => heptanoyl-[ACP] + NADP+ in the cytosol. fatty acid synthase ((2E)-heptenoyl-[ACP]) (EC 2.3.1.85), encoded by Fasn.
- H+ + heptanoyl-[ACP] + malonyl-[ACP] => [ACP] + 3-oxononanoyl-[ACP] + CO2 in the cytosol. fatty acid synthase (heptanoyl-[ACP]) (EC 2.3.1.85), encoded by Fasn.
- 3-oxononanoyl-[ACP] + H+ + NADPH => 3-hydroxynonanoyl-[ACP] + NADP+ in the cytosol. fatty acid synthase (3-oxononanoyl-[ACP]) (EC 2.3.1.85), encoded by Fasn.
- 3-hydroxynonanoyl-[ACP] => (2E)-nonenoyl-[ACP] + H2O in the cytosol. fatty acid synthase (3-hydroxynonanoyl-[ACP]) (EC 2.3.1.85), encoded by Fasn.
- (2E)-nonenoyl-[ACP] + H+ + NADPH => NADP+ + nonanoyl-[ACP] in the cytosol. fatty acid synthase ((2E)-nonenoyl-[ACP]) (EC 2.3.1.85), encoded by Fasn.
- H+ + malonyl-[ACP] + nonanoyl-[ACP] => [ACP] + 3-oxoundecanoyl-[ACP] + CO2 in the cytosol. fatty acid synthase (malonyl-[ACP]) (EC 2.3.1.85), encoded by Fasn.
- 3-oxoundecanoyl-[ACP] + H+ + NADPH => 3-hydroxyundecanoyl-[ACP] + NADP+ in the cytosol. fatty acid synthase (3-oxoundecanoyl-[ACP]) (EC 2.3.1.85), encoded by Fasn.
- 3-hydroxyundecanoyl-[ACP] => (2E)-undecenoyl-[ACP] + H2O in the cytosol. fatty acid synthase (3-hydroxyundecanoyl-[ACP]) (EC 2.3.1.85), encoded by Fasn.
- (2E)-undecenoyl-[ACP] + H+ + NADPH => NADP+ + undecanoyl-[ACP] in the cytosol. fatty acid synthase ((2E)-undecenoyl-[ACP]) (EC 2.3.1.85), encoded by Fasn.
- H+ + malonyl-[ACP] + undecanoyl-[ACP] => [ACP] + 3-oxotridecanoyl-[ACP] + CO2 in the cytosol. fatty acid synthase (malonyl-[ACP]) (EC 2.3.1.85), encoded by Fasn.
- 3-oxotridecanoyl-[ACP] + H+ + NADPH => 3-hydroxytridecanoyl-[ACP] + NADP+ in the cytosol. fatty acid synthase (3-oxotridecanoyl-[ACP]) (EC 2.3.1.85), encoded by Fasn.
- 3-hydroxytridecanoyl-[ACP] => (2E)-tridecenoyl-[ACP] + H2O in the cytosol. fatty acid synthase (3-hydroxytridecanoyl-[ACP]) (EC 2.3.1.85), encoded by Fasn.
- (2E)-tridecenoyl-[ACP] + H+ + NADPH => NADP+ + tridecanoyl-[ACP] in the cytosol. fatty acid synthase ((2E)-tridecenoyl-[ACP]) (EC 2.3.1.85), encoded by Fasn.
- H+ + malonyl-[ACP] + tridecanoyl-[ACP] => [ACP] + 3-oxopentadecanoyl-[ACP] + CO2 in the cytosol. fatty acid synthase (malonyl-[ACP]) (EC 2.3.1.85), encoded by Fasn.
- 3-oxopentadecanoyl-[ACP] + H+ + NADPH => 3-hydroxypentadecanoyl-[ACP] + NADP+ in the cytosol. fatty acid synthase (3-oxopentadecanoyl-[ACP]) (EC 2.3.1.85), encoded by Fasn.
- 3-hydroxypentadecanoyl-[ACP] => (2E)-pentadecenoyl-[ACP] + H2O in the cytosol. fatty acid synthase (3-hydroxypentadecanoyl-[ACP]) (EC 2.3.1.85), encoded by Fasn.
- (2E)-pentadecenoyl-[ACP] + H+ + NADPH => NADP+ + pentadecanoyl-[ACP] in the cytosol. fatty acid synthase ((2E)-pentadecenoyl-[ACP]) (EC 2.3.1.85), encoded by Fasn.
- H+ + malonyl-[ACP] + pentadecanoyl-[ACP] => [ACP] + 3-oxoheptadecanoyl-[ACP] + CO2 in the cytosol. fatty acid synthase (malonyl-[ACP]) (EC 2.3.1.85), encoded by Fasn.
- 3-oxoheptadecanoyl-[ACP] + H+ + NADPH => 3-hydroxyheptadecanoyl-[ACP] + NADP+ in the cytosol. fatty acid synthase (3-oxoheptadecanoyl-[ACP]) (EC 2.3.1.85), encoded by Fasn.
- 3-hydroxyheptadecanoyl-[ACP] => (2E)-heptadecenoyl-[ACP] + H2O in the cytosol. fatty acid synthase (3-hydroxyheptadecanoyl-[ACP]) (EC 2.3.1.85), encoded by Fasn.
- (2E)-heptadecenoyl-[ACP] + H+ + NADPH => heptadecanoyl-[ACP] + NADP+ in the cytosol. fatty acid synthase ((2E)-heptadecenoyl-[ACP]) (EC 2.3.1.85), encoded by Fasn.